Pathway: Degradation of flavonoids - Thermococcus pacificus
KEGG pathway tpaf00946
Organism: Thermococcus pacificus (Prokaryotes > Archaea > Methanobacteriota > Thermococcus)
The steps and any description are KEGG's general ones. This genome's genes are matched to them by orthology.
Class: Metabolism > Biosynthesis of other secondary metabolites

Flavonoids are polyphenolic compounds with the C6-C3-C6 skeleton structure. Natural flavonoids, including their O-glycoside and C-glycoside forms, are synthesized as plant secondary metabolites and thus ubiquitously found in foods of plant origin. Because of the potential health benefits of dietary flavonoids, there has been much interest in characterizing the involvement of gut microbiome and identifying key metabolites and their interactions. For example, equol metabolized from soy products is known to have estrogenic activity.

Reactions
Daidzin => Daidzein. Daidzin + H2O <=> Daidzein + beta-D-Glucose (R13051, EC 3.2.1.21). Catalysed by beta-glucosidase: A3L08_08105, A3L08_08140.
Genistin => Genistein. Genistin + H2O <=> Genistein + beta-D-Glucose (R13052, EC 3.2.1.21). Catalysed by beta-glucosidase: A3L08_08105, A3L08_08140.
Isoquercitrin => Quercetin. Isoquercitrin + H2O <=> Quercetin + beta-D-Glucose (R13065, EC 3.2.1.21). Catalysed by beta-glucosidase: A3L08_08105, A3L08_08140.
Naringenin 7-O-beta-D-glucoside => Naringenin. Naringenin 7-O-beta-D-glucoside + H2O <=> Naringenin + beta-D-Glucose (R13081, EC 3.2.1.21). Catalysed by beta-glucosidase: A3L08_08105, A3L08_08140.
